# Two-component system - Mycolicibacterium smegmatis MC2 155
KEGG pathway msg02020
Organism: Mycolicibacterium smegmatis MC2 155 (Prokaryotes > Bacteria > Actinomycetota > Mycolicibacterium)
Genes are placed on KEGG's reference pathway by orthology. The organism may not use every step.
Class: Environmental Information Processing > Signal transduction

Interactions and regulation (reference wiring, genes placed by orthology):
- Key: -> activation, -| inhibition, => induced expression, =| repressed expression, --- binding, -+- dissociation, ..> indirect effect, -/- lost interaction, ... state change.
- MSMEI_0101 [narL] => narG; narH; narJ; narX
- Orthophosphate is linked to senX3 (relation type not given)
- senX3 -> regX3 (phosphorylation)
- regX3 => MSMEI_0983 [ALP]/MSMEI_2234 [ALP]; pstS3; senX3
- Potassium cation -> kdpD
- kdpD -> kdpE (phosphorylation)
- kdpE => kdpA; kdpB; MSMEI_5246 [kdpC]
- MSMEI_5335 [mprB] -> mprA (phosphorylation)
- mprA => MSMEI_5334 [pepD]
- CO is linked to devS/MSMEI_5103 [devS] (relation type not given)
- devS/MSMEI_5103 [devS] -> devR (phosphorylation)
- Nitric oxide is linked to devS/MSMEI_5103 [devS] (relation type not given)
- Oxygen is linked to prrB/MSMEI_2724 [prrB] (relation type not given)
- prrB/MSMEI_2724 [prrB] -> prrA (phosphorylation)
- trcS -> trcR (phosphorylation)
- mtrB -> mtrA (phosphorylation)
- mtrA => dnaA
- glnD -> glnB
- Hydrogen is linked to the complex of MSMEI_2206 [hupU] + MSMEI_2207 [hupV] (relation type not given)

Genes:
- MSMEI_0983: Alkaline phosphatase [K01077; EC 3.1.3.1]
- MSMEI_2234: Alkaline phosphatase [K01077; EC 3.1.3.1]
- MSMEI_5354: Alkaline phosphatase [K01113; EC 3.1.3.1]
- senX3 (MSMEI_0913): Sensor-like histidine kinase senX3 [K07768; EC 2.7.13.3]
- regX3 (MSMEI_0914): Two-component response regulator [K07776]
- pstS3 (MSMEI_5629): Periplasmic phosphate-binding lipoprotein PstS2 [K02040]
- htrA (MSMEI_4943): Serine protease htrA [K04771; EC 3.4.21.107]
- MSMEI_6124: Serine protease PepA [K04771; EC 3.4.21.107]
- kdpD (MSMEI_5226): Sensor protein kdpD [K07646; EC 2.7.13.3]
- kdpD (MSMEI_5247): Sensor protein kdpD [K07646; EC 2.7.13.3]
- kdpE (MSMEI_5248): Two-component response regulator, KdpE [K07667]
- kdpA (MSMEI_5244): Potassium-transporting ATPase A chain [K01546]
- kdpB (MSMEI_5245): putative Potassium-transporting P-type ATPase B chain kdpB [K01547; EC 7.2.2.6]
- MSMEI_5246: K transporting ATPase KdpC subunit [K01548]
- MSMEI_0120: TctA subunit of the tripartite tricarboxylate transport(TTT) family [K07793]
- MSMEI_4110: Integral membrane protein [K07793]
- MSMEI_0119: hypothetical protein [K07794]
- MSMEI_4111: Integral membrane protein [K07794]
- MSMEI_0118: Uncharacterized protein UPF0065 [K07795]
- MSMEI_4112: Uncharacterized protein UPF0065 [K07795]
- MSMEI_3038: Unidentified antibiotic-transport integral membrane ABC transporter [K02259; EC 1.17.99.9]
- MSMEI_5335: Two-component sensor kinase MprB [K07653; EC 2.7.13.3]
- mprA (MSMEI_5336): Two-component system response regulator [K07669]
- MSMEI_5334: Serine protease PepD [K08372; EC 3.4.21.-]
- mtrB (MSMEI_1836): Sensor histidine kinase mtrB [K07654; EC 2.7.13.3]
- mtrA (MSMEI_1835): Two-component response regulator [K07670]
- dnaA (MSMEI_0001): Chromosomal replication initiator protein dnaA [K02313]
- MSMEI_2724: hypothetical protein [K07655; EC 2.7.13.3]
- prrB (MSMEI_5514): Sensor-type histidine kinase prrB [K07655; EC 2.7.13.3]
- prrA (MSMEI_0237): Two component transcriptional regulator, winged helix family [K07671]
- prrA (MSMEI_5513): Two component transcriptional regulator, winged helix family [K07671]
- trcS (MSMEI_2842): Sensor protein [K07656; EC 2.7.13.3]
- trcR (MSMEI_2843): two component transcriptional regulator Trcr [K07672]
- vanX (MSMEI_5720): Peptidase M15D vanX D-ala-D-ala dipeptidase [K08641; EC 3.4.13.22]
- MSMEI_1860: Peptidase M15B and M15C, D,D-carboxypeptidase VanY/endolysin [K07260; EC 3.4.17.14]
- MSMEI_2604: HpcH/HpaI aldolase/citrate lyase family protein, putative [K01644; EC 4.1.3.34]
- MSMEI_4596: putative citrate lyase (beta subunit) [K01644; EC 4.1.3.34]
- MSMEI_4937: Citrate (Pro-3S)-lyase [K01644; EC 4.1.3.34]
- MSMEI_6133: Citrate lyase beta chain [K01644; EC 4.1.3.34]
- MSMEI_6464: Citrate (Pro-3S)-lyase [K01644; EC 4.1.3.34]
- MSMEI_4928: Malate dehydrogenase (Oxaloacetate decarboxylating) [K00027; EC 1.1.1.38]
- MSMEI_5797: GDP-mannose 6-dehydrogenase [K00066; EC 1.1.1.132]
- MSMEI_0101: putative nitrate/nitrite response transcriptional regulatory protein Narl [K07684]
- narG (MSMEI_5008): Nitrate reductase alpha chain NarG2 [K00370; EC 1.7.5.1, 1.7.99.-]
- narH (MSMEI_5007): Respiratory nitrate reductase (Beta chain) narH [K00371; EC 1.7.5.1, 1.7.99.-]
- narX (MSMEI_5005): Respiratory nitrate reductase gamma subunit [K00374; EC 1.7.5.1, 1.7.99.-]
- narJ (MSMEI_5006): Nitrate reductase delta chain NarJ3 [K00373]
- MSMEI_0834: GAF sensor signal transduction histidine kinase [K07675; EC 2.7.13.3]
- MSMEI_3884: ES-beta-lactamase [K01467; EC 3.5.2.6]
- devS (MSMEI_3850): two component sensor histidine kinase Devs [K07682; EC 2.7.13.3]
- MSMEI_5103: Two-component sensor histidine kinase [K07682; EC 2.7.13.3]
- devR (MSMEI_3853): LuxR family two-component response regulator [K07695]
- devR (MSMEI_5106): LuxR family two-component response regulator [K07695]
- MSMEI_6011: Type II secretion system protein E [K02283; EC 7.4.2.8]
- MSMEI_6010: Type II secretion system protein [K12510]
- MSMEI_6009: Type II secretion system protein [K12511]
- glnD (MSMEI_2366): Protein-pii uridylyltransferase glnD [K00990; EC 2.7.7.59]
- glnB (MSMEI_2365): Nitrogen regulatory protein P-II [K04751]
- MSMEI_1084: Glutamate--ammonia ligase [K01915; EC 6.3.1.2]
- MSMEI_2533: L-glutamine synthetase [K01915; EC 6.3.1.2]
- glnA3 (MSMEI_3480): Glutamine synthetase [K01915; EC 6.3.1.2]
- MSMEI_3738: Glutamate-ammonia ligase [K01915; EC 6.3.1.2]
- glnA1 (MSMEI_4189): Glutamine synthetase 1 [K01915; EC 6.3.1.2]
- glnA2 (MSMEI_4193): Glutamine synthetase [K01915; EC 6.3.1.2]
- MSMEI_5228: L-glutamine synthetase [K01915; EC 6.3.1.2]
- MSMEI_6098: Glutamate--ammonia ligase [K01915; EC 6.3.1.2]
- MSMEI_6513: Glutamine synthetase, catalytic domain, putative [K01915; EC 6.3.1.2]
- fadA2 (MSMEI_0366): putative acetyl-COA acyltransferase Fada2 (3-ketoacyl-COA thiolase) (beta-ketothiolase) [K00626; EC 2.3.1.9]
- MSMEI_1856: Acetyl-CoA acetyltransferase [K00626; EC 2.3.1.9]
- MSMEI_2155: Acetyl-CoA acetyltransferase [K00626; EC 2.3.1.9]
- MSMEI_2171: Acetyl-CoA acetyltransferase [K00626; EC 2.3.1.9]
- MSMEI_2182: Thiolase [K00626; EC 2.3.1.9]
- MSMEI_3524: Acetyl-CoA acetyltransferase [K00626; EC 2.3.1.9]
- MSMEI_4793: Acetyl-CoA acetyltransferase [K00626; EC 2.3.1.9]
- fadA3 (MSMEI_5134): Acetyl-CoA acetyltransferase [K00626; EC 2.3.1.9]
- MSMEI_5369: Acetyl-CoA acetyltransferase [K00626; EC 2.3.1.9]
- MSMEI_5458: putative lipid carrier protein or keto acyl-coa thiolase [K00626; EC 2.3.1.9]
- MSMEI_5569: Acetyl-CoA acyltransferase/thiolase [K00626; EC 2.3.1.9]
- ltp3 (MSMEI_5763): Lipid carrier protein or keto acyl-CoA thiolase Ltp3 [K00626; EC 2.3.1.9]
- MSMEI_4389: Sodium:dicarboxylate symporter: DAACS family [K11103]
- dctA (MSMEI_5159): Sodium dicarboxylate symporter [K11103]
- MSMEI_2206: NADH ubiquinone oxidoreductase 20 kDa subunit [K23548; EC 1.12.99.6]
- MSMEI_2207: Nickel-dependent hydrogenase large subunit [K23549; EC 1.12.99.6]
- MSMEI_2653: NADH ubiquinone oxidoreductase 20 kDa subunit [K06282; EC 1.12.99.6]
- MSMEI_2652: Hydrogen:quinone oxidoreductase [K06281; EC 1.12.99.6]
- MSMEI_5400: hypothetical protein [K00575; EC 2.1.1.80]
- MSMEI_5397: CheB methylesterase [K03412; EC 3.1.1.61, 3.5.1.44]
- MSMEI_5398: CheB methylesterase [K03412; EC 3.1.1.61, 3.5.1.44]
- MSMEI_3268: TRAP dicarboxylate transporter DctP subunit [K11688]
- MSMEI_6661: TRAP dicarboxylate transporter-DctP subunit [K11688]
- MSMEI_3269: TrapT family, DctQ subunit, C4-dicarboxylate transport [K11689]
- MSMEI_6663: Tripartite ATP-independent periplasmic transporter DctQ component [K11689]
- MSMEI_3270: TRAP dicarboxylate transporter, DctM subunit [K11690]
- MSMEI_6662: TRAP dicarboxylate transporter, DctM subunit [K11690]
- MSMEI_0524: Crp/Fnr familytranscriptional regulator [K10914]
- MSMEI_6029: Crp/Fnr familytranscriptional regulator [K10914]
- MSMEI_3730: Glutaminase [K01425; EC 3.5.1.2]
- cydA (MSMEI_3151): Putative cytochrome ubiquinol oxidase subunit [K00425; EC 7.1.1.7]
- MSMEI_5455: Cytochrome bd-I oxidase subunit I [K00425; EC 7.1.1.7]
- cydB (MSMEI_3150): Integral membrane cytochrome D ubiquinol oxidase (Subunit II) CydB [K00426; EC 7.1.1.7]
- MSMEI_5456: Cytochrome bd-I oxidase subunit II [K00426; EC 7.1.1.7]
- ptpA (MSMEI_4208): Phosphotyrosine protein phosphatase PtpA [K25307; EC 3.1.3.48]
- celA (MSMEI_6570): putative cellulase celA1 (endoglucanase) [K01179; EC 3.2.1.4]
